A KEGG organism pathway
Organism: Sphingobium yanoikuyae (Prokaryotes > Bacteria > Alphaproteobacteria > Sphingobium)
The steps and any description are KEGG's general ones. This genome's genes are matched to them by orthology.

Reaction sequence 1:
(1) Oxaloacetate => Phosphoenolpyruvate. ATP + Oxaloacetate <=> ADP + Phosphoenolpyruvate + CO2 (R00341, EC 4.1.1.49). Catalysed by phosphoenolpyruvate carboxykinase (ATP): A6768_15600.
(2) Phosphoenolpyruvate <=> 2-Phospho-D-glycerate. 2-Phospho-D-glycerate <=> Phosphoenolpyruvate + H2O (R00658, EC 4.2.1.11). Catalysed by enolase 1/2/3: A6768_03920.
(3) 2-Phospho-D-glycerate <=> 3-Phospho-D-glycerate (R01518, EC 5.4.2.11). Catalysed by 2,3-bisphosphoglycerate-dependent phosphoglycerate mutase: A6768_06010; 2,3-bisphosphoglycerate-dependent phosphoglycerate mutase: A6768_16400.
(4) 3-Phospho-D-glycerate <=> 3-Phospho-D-glyceroyl phosphate. ATP + 3-Phospho-D-glycerate <=> ADP + 3-Phospho-D-glyceroyl phosphate (R01512, EC 2.7.2.3). Catalysed by phosphoglycerate kinase: pgk (A6768_03655).
(5) 3-Phospho-D-glyceroyl phosphate <=> D-Glyceraldehyde 3-phosphate. D-Glyceraldehyde 3-phosphate + Orthophosphate + NAD+ <=> 3-Phospho-D-glyceroyl phosphate + NADH + H+ (R01061, EC 1.2.1.12). Catalysed by glyceraldehyde 3-phosphate dehydrogenase (phosphorylating): gap (A6768_03650).
(6) D-Glyceraldehyde 3-phosphate <=> Glycerone phosphate (R01015, EC 5.3.1.1). Catalysed by triosephosphate isomerase (TIM): A6768_02840.
(7) Glycerone phosphate + D-Glyceraldehyde 3-phosphate <=> D-Fructose 1,6-bisphosphate. D-Fructose 1,6-bisphosphate <=> Glycerone phosphate + D-Glyceraldehyde 3-phosphate (R01068, EC 4.1.2.13). Catalysed by fructose-bisphosphate aldolase, class I: A6768_03670.
(8) D-Fructose 1,6-bisphosphate => D-Fructose 6-phosphate. D-Fructose 1,6-bisphosphate + H2O <=> D-Fructose 6-phosphate + Orthophosphate (R00762, EC 3.1.3.11). Catalysed by fructose-1,6-bisphosphatase I: A6768_11185; fructose-1,6-bisphosphatase II / sedoheptulose-1,7-bisphosphatase: glpX (A6768_24395).

Reaction sequence 2:
(1) Pyruvate + Thiamin diphosphate => 2-(alpha-Hydroxyethyl)thiamine diphosphate. Pyruvate + Thiamin diphosphate <=> 2-(alpha-Hydroxyethyl)thiamine diphosphate + CO2 (R00014, EC 1.2.4.1). Catalysed by pyruvate dehydrogenase E1 component subunit alpha: pdhA (A6768_03930); pyruvate dehydrogenase E1 component subunit beta: A6768_03935.
(2) 2-(alpha-Hydroxyethyl)thiamine diphosphate + Enzyme N6-(lipoyl)lysine <=> [Dihydrolipoyllysine-residue acetyltransferase] S-acetyldihydrolipoyllysine + Thiamin diphosphate (R03270, EC 1.2.4.1). Catalysed by pyruvate dehydrogenase E1 component subunit alpha: pdhA; pyruvate dehydrogenase E1 component subunit beta: A6768_03935.
(3) [Dihydrolipoyllysine-residue acetyltransferase] S-acetyldihydrolipoyllysine <=> Acetyl-CoA + Enzyme N6-(dihydrolipoyl)lysine. Acetyl-CoA + Enzyme N6-(dihydrolipoyl)lysine <=> CoA + [Dihydrolipoyllysine-residue acetyltransferase] S-acetyldihydrolipoyllysine (R02569, EC 2.3.1.12). Catalysed by pyruvate dehydrogenase E2 component (dihydrolipoyllysine-residue acetyltransferase): A6768_10825, A6768_12450.
Alternative to steps 1-3: Pyruvate => Acetyl-CoA. Pyruvate + CoA + NAD+ <=> Acetyl-CoA + CO2 + NADH + H+ (R00209, EC 1.2.1.104). Catalysed by pyruvate dehydrogenase E1 component subunit alpha: pdhA; pyruvate dehydrogenase E1 component subunit beta: A6768_03935; dihydrolipoyl dehydrogenase: lpdA (A6768_02470), lpdA (A6768_10815), A6768_13450; pyruvate dehydrogenase E2 component (dihydrolipoyllysine-residue acetyltransferase): A6768_10825, A6768_12450.
(4) Enzyme N6-(dihydrolipoyl)lysine <=> Enzyme N6-(lipoyl)lysine. Enzyme N6-(dihydrolipoyl)lysine + NAD+ <=> Enzyme N6-(lipoyl)lysine + NADH + H+ (R07618, EC 1.8.1.4). Catalysed by dihydrolipoyl dehydrogenase: lpdA, A6768_13450.

Reaction sequence 3 (genes listed for only part of it):
(1) alpha-D-Glucose => alpha-D-Glucose 6-phosphate. ATP + alpha-D-Glucose <=> ADP + alpha-D-Glucose 6-phosphate (R01786, EC 2.7.1.2). Catalysed by glucokinase: glk (A6768_04470).
(2) alpha-D-Glucose 6-phosphate <=> D-Fructose 6-phosphate (R13199, EC 5.3.1.9). Catalysed by glucose-6-phosphate isomerase: A6768_08980.
(3) D-Fructose 6-phosphate => D-Fructose 1,6-bisphosphate. Reaction R00756 or R05805. No gene is listed for this step.
(4) D-Fructose 1,6-bisphosphate <=> Glycerone phosphate + D-Glyceraldehyde 3-phosphate. Reaction R01068 (A6768_03670), as in step 7 of reaction sequence 1.
(5) Glycerone phosphate <=> D-Glyceraldehyde 3-phosphate. Reaction R01015 (A6768_02840), as in step 6 of reaction sequence 1.
(6) D-Glyceraldehyde 3-phosphate <=> 3-Phospho-D-glyceroyl phosphate. Reaction R01061 (gap), as in step 5 of reaction sequence 1.
(7) 3-Phospho-D-glyceroyl phosphate <=> 3-Phospho-D-glycerate. Reaction R01512 (pgk), as in step 4 of reaction sequence 1.
(8) 3-Phospho-D-glycerate <=> 2-Phospho-D-glycerate. Reaction R01518 (A6768_06010, A6768_16400), as in step 3 of reaction sequence 1.
(9) 2-Phospho-D-glycerate <=> Phosphoenolpyruvate. Reaction R00658 (A6768_03920), as in step 2 of reaction sequence 1.
(10) Phosphoenolpyruvate => Pyruvate. ATP + Pyruvate <=> ADP + Phosphoenolpyruvate (R00200, EC 2.7.1.40). Catalysed by pyruvate kinase: pyk (A6768_25265).

Further reactions:
alpha-D-Glucose <=> beta-D-Glucose (R01602, EC 5.1.3.3). Catalysed by aldose 1-epimerase: A6768_03410, A6768_17795.
beta-D-Glucose => beta-D-Glucose 6-phosphate. ATP + beta-D-Glucose <=> ADP + beta-D-Glucose 6-phosphate (R01600, EC 2.7.1.2). Catalysed by glucokinase: glk.
alpha-D-Glucose 6-phosphate <=> beta-D-Glucose 6-phosphate (R02739, EC 5.3.1.9). Catalysed by glucose-6-phosphate isomerase: A6768_08980.
alpha-D-Glucose 6-phosphate <=> beta-D-Fructose 6-phosphate (R02740, EC 5.3.1.9). Catalysed by glucose-6-phosphate isomerase: A6768_08980.
Pyruvate <=> Phosphoenolpyruvate. ATP + Pyruvate + Orthophosphate <=> AMP + Phosphoenolpyruvate + Diphosphate (R00206, EC 2.7.9.1). Catalysed by pyruvate, orthophosphate dikinase: A6768_09285.
Acetate => Acetyl-CoA. ATP + Acetate + CoA <=> AMP + Diphosphate + Acetyl-CoA (R00235, EC 6.2.1.1). Catalysed by acetyl-CoA synthetase: acs (A6768_17030), A6768_20605, acs (A6768_22005).
Acetaldehyde <=> Acetate. Acetaldehyde + NAD+ + H2O <=> Acetate + NADH + H+ (R00710, EC 1.2.1.3). Catalysed by aldehyde dehydrogenase (NAD+): A6768_05950, A6768_10925, A6768_12235, A6768_20465, A6768_20620.
Acetaldehyde <=> Acetate. Acetaldehyde + NADP+ + H2O <=> Acetate + NADPH + H+ (R00711, EC 1.2.1.-). Catalysed by aldehyde dehydrogenase: A6768_17130.
(S)-Lactate <=> Pyruvate. (S)-Lactate + NAD+ <=> Pyruvate + NADH + H+ (R00703, EC 1.1.1.27). Catalysed by L-lactate dehydrogenase: A6768_15555.
Ethanol <=> Acetaldehyde. Ethanol + NADP+ <=> Acetaldehyde + NADPH + H+ (R00746, EC 1.1.1.2). Catalysed by alcohol dehydrogenase (NADP+): A6768_09690.
Ethanol <=> Acetaldehyde. Ethanol + NAD+ <=> Acetaldehyde + NADH + H+ (R00754, EC 1.1.1.1). Catalysed by S-(hydroxymethyl)glutathione dehydrogenase / alcohol dehydrogenase: A6768_05580, A6768_08290; alcohol dehydrogenase, propanol-preferring: A6768_17370.
D-Glucose 1-phosphate <=> alpha-D-Glucose 6-phosphate (R00959, EC 5.4.2.2). Catalysed by phosphoglucomutase: A6768_09330.
Ethanol <=> Acetaldehyde. Ethanol + 2 Ferricytochrome c <=> 2 Ferrocytochrome c + Acetaldehyde + 2 H+ (R05198, EC 1.1.2.8). Catalysed by alcohol dehydrogenase (cytochrome c): A6768_17060.

Name of this pathway: Glycolysis / Gluconeogenesis - Sphingobium yanoikuyae
KEGG pathway sya00010
Class: Metabolism > Carbohydrate metabolism

Modules complete in this genome:
Glycolysis, core module involving three-carbon compounds (M00002)
Gluconeogenesis, oxaloacetate => fructose-6P (M00003)
Pyruvate oxidation, pyruvate => acetyl-CoA (M00307)
